Organism: Malus domestica. PlantSEED functional roles with their genes and reactions; genes were assigned by protein similarity to curated Arabidopsis enzymes.

Aspartate aminotransferase (EC 2.6.1.1)
  genes: MDP0000131249, MDP0000179224, MDP0000292164, MDP0000288948, MDP0000295806, MDP0000243374, MDP0000241771, MDP0000319107, MDP0000363904
  2-Oxoglutarate + L-Tyrosine <=> L-Glutamate + p-hydroxyphenylpyruvate
  2-Oxoglutarate + L-Phenylalanine <=> L-Glutamate + Phenylpyruvate
  2-Oxoglutarate + L-Aspartate <=> L-Glutamate + Oxaloacetate
Histidinol-phosphate aminotransferase (EC 2.6.1.9)
  genes: MDP0000147294, MDP0000161397, MDP0000178586
  2-Oxoglutarate + L-histidinol-phosphate <=> L-Glutamate + imidazole acetol-phosphate
  2-Oxoglutarate + L-Tyrosine <=> L-Glutamate + p-hydroxyphenylpyruvate
Glutamate--prephenate aminotransferase (EC 2.6.1.79)
  genes: MDP0000241771, MDP0000319107, MDP0000363904
  2-Oxoglutarate + Pretyrosine <=> L-Glutamate + Prephenate
Prephenate dehydratase (EC 4.2.1.51)
  genes: MDP0000134397, MDP0000672088, MDP0000217633, MDP0000319111, MDP0000254595, MDP0000173011, MDP0000276307
  H+ + Prephenate => H2O + CO2 + Phenylpyruvate
Tyrosine aminotransferase (EC 2.6.1.5)
  genes: MDP0000260790, MDP0000579332, MDP0000124971, MDP0000180890, MDP0000934476
  2-Oxoglutarate + L-Tyrosine <=> L-Glutamate + p-hydroxyphenylpyruvate
Arogenate dehydratase (EC 4.2.1.91)
  genes: MDP0000134397, MDP0000672088, MDP0000217633, MDP0000319111, MDP0000254595, MDP0000173011, MDP0000276307
  H+ + Pretyrosine => H2O + CO2 + L-Phenylalanine
Arogenate dehydrogenase (EC 1.3.1.78)
  genes: MDP0000853127, MDP0000219627, MDP0000189794
  NADP + Pretyrosine => NADPH + CO2 + L-Tyrosine
Chorismate mutase III (EC 5.4.99.5)
  genes: MDP0000191851, MDP0000179859, MDP0000196554, MDP0000560179, MDP0000240474
  Chorismate => Prephenate

PlantSEED subsystem: Tyrosine and phenylalanine metabolism.
Class: Amino acids
MetaCyc pathways covered: L-tyrosine biosynthesis II; L-phenylalanine biosynthesis II; L-tyrosine biosynthesis I